Organism: Brachypodium distachyon
Source: MapMan bin assignment (PLAZA 5.0)

Genes assigned to this bin (2):
- LOC100827188 (cleavage and polyadenylation specificity factor subunit 6)
- LOC100838039 (RNA-binding protein cabeza)

MapMan bin: RNA processing > RNA 3'-end processing > mRNA polyadenylation > Cleavage Factor I (CF-Im) complex > component CPFS6/CFIm68
Identifier: 16.3.1.4.2
Parent bin: RNA processing > RNA 3'-end processing > mRNA polyadenylation > Cleavage Factor I (CF-Im) complex
